LOC103332193 targets
Prunus mume, PlantRegMap

Product: Integrase-type DNA-binding superfamily protein
Method: promoter motif matches that lie in conserved elements or pass the FunTFBS conservation filter

Targets with a functional binding site (FunTFBS) (29):
LOC103321412 LOC103322528 LOC103327417 LOC103327436 LOC103327543 LOC103328730 LOC103329283 LOC103329752 LOC103330150 LOC103330907 LOC103331227 LOC103331796 LOC103332867 LOC103332923 LOC103336421 LOC103336725 LOC103336767 LOC103337211 LOC103337288 LOC103337831 LOC103338350 LOC103338643 LOC103338644 LOC103340708 LOC103341319
LOC103341326 LOC103341461 LOC103341571 LOC107880981

Targets with a motif in a conserved element (178):
LOC103319141, LOC103333029, LOC103337305, LOC103334790, LOC103336827, LOC103338276, LOC103324476, LOC103320506, LOC103343646, TRNAE-CUC, LOC103332252, LOC103327168, LOC103343871, LOC103321184, LOC103331978, LOC103329250, LOC103319556, LOC103319689, LOC103330621, LOC103335249, LOC103331832, LOC103321881, LOC107881309, LOC103324670, LOC103321186,
LOC103338321, LOC103339637, LOC103326683, LOC103328339, LOC103320339, LOC103330668, LOC103334024, LOC103324580, LOC103340228, LOC103322805, LOC103338900, LOC103318737, LOC103323007, LOC103339657, LOC103333964, LOC103342273, LOC103332932, LOC103319864, LOC103338320, LOC103341254, LOC103344035, LOC103337875, LOC103338652, LOC103333173, LOC103322876,
LOC103336084, LOC103321235, LOC103337078, LOC103340524, LOC103334955, LOC103336445, LOC103337190, LOC107881122, LOC103333966, LOC103342365, LOC107880822, LOC103340856, LOC103320992, LOC103343483, TRNAM-CAU, LOC103325578, LOC103323193, LOC103337462, LOC103331684, LOC103336654, LOC103326869, LOC103332523, LOC103332034, LOC103332610, LOC103336755,
LOC103321057, LOC103335962, LOC103334718, LOC103333456, LOC103321389, LOC103321738, LOC103320283, LOC103326879, LOC103343010, LOC103341996, LOC103333598, LOC103342363, LOC103343950, atpE, LOC103344594, LOC103326626, LOC103334306, LOC103337836, LOC103329875, LOC103321267, LOC103321334, LOC103332699, LOC103326271, LOC103332111, LOC103342714,
LOC103326077, LOC103323275, LOC103328803, LOC103333549, LOC103332990, LOC103322046, LOC103340135, LOC103341555, LOC103332296, LOC103336968, LOC103327143, LOC103333353, LOC103337526, LOC103337457, LOC103323218, LOC103338421, LOC103337095, LOC103340922, LOC103340203, LOC103342606, LOC103330556, LOC103318583, LOC103335046, LOC103327402, LOC103339672,
LOC103337162, TRNAS-GCU, LOC103322034, LOC103332660, LOC103334824, LOC103337107, LOC103320814, LOC107880480, LOC103335407, LOC103342933, LOC103339442, LOC103332776, LOC103341091, LOC103342103, LOC103319372, LOC103327671, LOC103334495, LOC103328905, LOC103336258, LOC103322175, LOC103329873, LOC103340711, LOC103339974, LOC103335251, LOC103329871,
LOC103332832, LOC103340756, LOC103339138, LOC103341120, LOC103336310, LOC103337355, LOC103320539, LOC103322355, LOC103324950, LOC103338349, LOC103326829, LOC103332795, LOC103328564, LOC103330644, LOC103330414, LOC103324951, LOC103333377, LOC103329126, LOC103340565, LOC107881259, LOC103324643, LOC103344038, LOC103322845, LOC103320078, LOC103339339,
LOC103323262, TRNAK-CUU, LOC103323209
